# Integrated stress response (ISR) signaling pathway - Azospirillum thermophilum
KEGG pathway azz04156
Organism: Azospirillum thermophilum (Prokaryotes > Bacteria > Alphaproteobacteria > Azospirillum)
Genes are placed on KEGG's reference pathway by orthology. The organism may not use every step.
Class: Cellular Processes > Cell growth and death

## Genes
  DEW08_17885: molecular chaperone HtpG [K04079]
  DEW08_00770: tRNA-Met [K14230]
  DEW08_02950: tRNA-Met [K14230]
  DEW08_03375: tRNA-Met [K14230]
  DEW08_08295: tRNA-Met [K14230]
  DEW08_09430: tRNA-Met [K14230]
  DEW08_09890: tRNA-Met [K14230]
  DEW08_24095: tRNA-Met [K14230]
  DEW08_27035: tRNA-Met [K14230]
  DEW08_07340: molecular chaperone DnaK [K04043]
  groL (DEW08_17450): chaperonin GroEL [K04077; EC 5.6.1.7]
  groEL (DEW08_25710): molecular chaperone GroEL [K04077; EC 5.6.1.7]
  DEW08_23420: gamma-glutamylcyclotransferase [K07232; EC 4.3.2.7]
